Organism: Paraburkholderia largidicola. Proteins placed by automatic annotation (unreviewed entries).

Sub-pathway: carbamoyl phosphate from L-arginine
Step 1 of 2: arginine deiminase (EC 3.5.3.6). Genes: arcA (PPGU16_40250, A0A7I8BRM9)
  L-arginine + H2O = L-citrulline + NH4(+) [RHEA:19597]

Pathway: L-arginine degradation via ADI pathway (amino-acid degradation) in Paraburkholderia largidicola.
